# Cellular respiration > pyruvate oxidation > mitochondrial pyruvate dehydrogenase complex > dihydrolipoamide dehydrogenase component E3

Organism: Triticum turgidum
Source: MapMan bin assignment (PLAZA 5.0)

Genes assigned to this bin (3):
- TRITD1Av1G043470
- TRITD1Bv1G025160
- TRITD1Bv1G056570

Identifier: 2.2.1.3
Parent bin: Cellular respiration > pyruvate oxidation > mitochondrial pyruvate dehydrogenase complex
